One subsystem of EMBL GEMs Sphingomonas pituitosa NBRC 102491, a genome-scale metabolic model of Sphingomonas pituitosa NBRC 102491: 34 reactions and 27 genes.
The model file names no subsystems; reactions are grouped by the subsystem or pathway that their identifiers have in BiGG, VMH, KEGG or MetaCyc, so a group may be only a fragment of its pathway.

reaction | equation | compartment | EC | gene rule | PMID
4-aminobutyrate transaminase | 4-Aminobutanoate + 2-Oxoglutarate => L-Glutamate + Succinic semialdehyde | cytosol | 2.6.1.19 | WP_066719474.1 | -
N-acetylglutamate synthase | Acetyl-CoA + L-Glutamate => N-Acetyl-L-glutamate + CoA + H+ | cytosol | 2.3.1.1 | WP_066718459.1 | -
Acetylglutamate kinase | N-Acetyl-L-glutamate + ATP => N-Acetyl-L-glutamyl 5-phosphate + ADP | cytosol | 2.7.2.8 | WP_066726516.1 | -
N-acetyl-g-glutamyl-phosphate reductase | N-Acetyl-L-glutamate 5-semialdehyde + NADP+ + Phosphate <=> N-Acetyl-L-glutamyl 5-phosphate + H+ + NADPH | cytosol | 1.2.1.38 | WP_066716687.1 | -
Acetylornithine transaminase | N2-Acetyl-L-ornithine + 2-Oxoglutarate <=> N-Acetyl-L-glutamate 5-semialdehyde + L-Glutamate | cytosol | 2.6.1.11 | WP_066719474.1 | -
N-acetylornithine deacetylase | N-Acetyl-L-glutamate 5-semialdehyde + H2O => Acetate + L-Glutamate 5-semialdehyde | cytosol | - | WP_066718102.1 | -
L-glutamate 5-semialdehyde dehydratase (spontaneous) | L-Glutamate 5-semialdehyde => 1-Pyrroline-5-carboxylate + H+ + H2O | cytosol | - | none (spontaneous) | -
1-pyrroline-5-carboxylate dehydrogenase | 1-Pyrroline-5-carboxylate + 2 H2O + NAD+ => L-Glutamate + H+ + NADH | cytosol | 1.5.1.12 | WP_084253276.1 | -
Glutamate 5-kinase | ATP + L-Glutamate => ADP + L-Glutamate 5-phosphate | cytosol | 2.7.2.11 | WP_066720762.1 | -
Glutamate-5-semialdehyde dehydrogenase | L-Glutamate 5-phosphate + H+ + NADPH => L-Glutamate 5-semialdehyde + NADP+ + Phosphate | cytosol | 1.2.1.41 | WP_066726858.1 | -
Pyrroline-5-carboxylate reductase | 1-Pyrroline-5-carboxylate + 2 H+ + NADPH => NADP+ + L-Proline | cytosol | 1.5.1.2 | WP_066722345.1 | -
Proline dehydrogenase | FAD + L-Proline => 1-Pyrroline-5-carboxylate + FADH2 + H+ | cytosol | 1.5.99.8 | WP_084253276.1 | -
Succinate-semialdehyde dehydrogenase (NAD) | H2O + NAD+ + Succinic semialdehyde => 2 H+ + NADH + Succinate | cytosol | 1.2.1.24 | WP_066717731.1 | -
Succinate-semialdehyde dehydrogenase (NADP) | H2O + NADP+ + Succinic semialdehyde => 2 H+ + NADPH + Succinate | cytosol | 1.2.1.79 | WP_066717731.1 or WP_066720143.1 or WP_066727119.1 | -
Acetylornithine deacetylase | N2-Acetyl-L-ornithine + H2O => Acetate + Ornithine | cytosol | 3.5.1.16 | WP_066718102.1 | -
Ornithine carbamoyltransferase | Carbamoyl phosphate + Ornithine <=> L-Citrulline + H+ + Phosphate | cytosol | 2.1.3.3 | WP_066719473.1 | -
Argininosuccinate synthase | L-Aspartate + ATP + L-Citrulline => AMP + N(omega)-(L-Arginino)succinate + H+ + Diphosphate | cytosol | 6.3.4.5 | - | -
Argininosuccinate lyase | N(omega)-(L-Arginino)succinate <=> L-Arginine + Fumarate | cytosol | 4.3.2.1 | WP_084253650.1 | -
Arginine succinyltransferase | L-Arginine + Succinyl-CoA => CoA + H+ + N2-Succinyl-L-arginine | cytosol | 2.3.1.109 | WP_084253236.1 | -
Succinylarginine dihydrolase | 2 H+ + 2 H2O + N2-Succinyl-L-arginine => CO2 + 2 Ammonium + N2-Succinyl-L-ornithine | cytosol | 3.5.3.23 | WP_066718906.1 or WP_066719474.1 | -
Succinylornithine transaminase | 2-Oxoglutarate + N2-Succinyl-L-ornithine => L-Glutamate + N2-Succinyl-L-glutamate 5-semialdehyde | cytosol | 2.6.1.81 | WP_066718906.1 or WP_066719474.1 | -
Succinylglutamic semialdehyde dehydrogenase | H2O + NAD+ + N2-Succinyl-L-glutamate 5-semialdehyde => 2 H+ + NADH + N2-Succinyl-L-glutamate | cytosol | 1.2.1.71 | WP_066718353.1 | -
Succinylglutamate desuccinylase | H2O + N2-Succinyl-L-glutamate => L-Glutamate + Succinate | cytosol | 3.5.1.96 | - | -
Ornithine Decarboxylase | H+ + Ornithine => CO2 + Putrescine | cytosol | 4.1.1.17 | WP_066720332.1 | -
Putrescine Transaminase | 2-Oxoglutarate + Putrescine => 4-Aminobutanal + L-Glutamate | cytosol | 2.6.1.82 | - | -
Spermidine synthase | S-Adenosylmethioninamine + Putrescine => 5-Methylthioadenosine + H+ + Spermidine | cytosol | 2.5.1.16 | WP_066716983.1 | -
5  methylthioadenosine phosphorylase | 5-Methylthioadenosine + Phosphate => Adenine + 5-Methylthio-5-deoxy-D-ribose 1-phosphate | cytosol | 2.4.2.28 | WP_066722821.1 | -
5-methylthioribose-1-phosphate isomerase | 5-Methylthio-5-deoxy-D-ribose 1-phosphate <=> 5-Methylthio-5-deoxy-D-ribulose 1-phosphate | cytosol | 5.3.1.23 | WP_066716829.1 | -
5-Methylthio-5-deoxy-D-ribulose 1-phosphate dehydratase | 5-Methylthio-5-deoxy-D-ribulose 1-phosphate => H2O + 2,3-diketo-5-methylthio-1-phosphopentane | cytosol | 4.2.1.109 | WP_066716834.1 | -
2 3 diketo 5 methylthio 1 phosphopentane degradation reaction | 3 H2O + 2,3-diketo-5-methylthio-1-phosphopentane => Formate + 6 H+ + Phosphate + 2-keto-4-methylthiobutyrate | cytosol | - | - | -
Ornithine transaminase | 2-Oxoglutarate + Ornithine => L-Glutamate + L-Glutamate 5-semialdehyde | cytosol | 2.6.1.13 | WP_066719474.1 | -
Adenosylmethionine decarboxylase | S-Adenosyl-L-methionine + H+ => S-Adenosylmethioninamine + CO2 | cytosol | 4.1.1.50 | WP_066717646.1 | -
Aminopeptidase (pro-gly) | H2O + L-Prolinylglycine => Glycine + L-Proline | cytosol | - | WP_066718501.1 or WP_066724690.1 | -
Carbamoyl-phosphate synthase (glutamine-hydrolysing) | 2 ATP + L-Glutamine + H2O + Bicarbonate => 2 ADP + Carbamoyl phosphate + L-Glutamate + 2 H+ + Phosphate | cytosol | 6.3.5.5 | WP_066718130.1 or WP_066718136.1 or (WP_066718130.1 and WP_066718136.1) | -

Genes: WP_066719474.1, WP_066726516.1, WP_066718459.1, WP_066718102.1, WP_066717646.1, WP_066716687.1, WP_066718501.1, WP_066724690.1, WP_084253650.1, WP_084253236.1, WP_066718130.1, WP_066718136.1, WP_066726858.1, WP_066720762.1, WP_066716834.1, WP_066722821.1, WP_066716829.1, WP_066719473.1, WP_066720332.1, WP_084253276.1, WP_066722345.1, WP_066718906.1, WP_066718353.1, WP_066716983.1, WP_066717731.1, WP_066720143.1, WP_066727119.1

Subsystem: Arginine and proline metabolism